L-threonine biosynthesis in Galerina marginata CBS 339.88

Class: Amino-acid biosynthesis. Proteins placed by automatic annotation (unreviewed entries).

Sub-pathway: L-threonine from L-aspartate
Step 3 of 5: homoserine dehydrogenase (EC 1.1.1.3). Genes: GALMADRAFT_1360802 (A0A067T9X5)
  L-homoserine + NADP(+) = L-aspartate 4-semialdehyde + NADPH + H(+) [RHEA:15761]
Step 4 of 5: homoserine kinase (EC 2.7.1.39). Genes: GALMADRAFT_234014 (A0A067TZ11)
  L-homoserine + ATP = O-phospho-L-homoserine + ADP + H(+) [RHEA:13985]

Not placed at a step:
Other members. Genes: GALMADRAFT_246722 (A0A067T2H4), GALMADRAFT_246661 (A0A067TBN5)
